Phenylalanine metabolism in unclassified Prevotellaceae (metagenomic species pangenome msp_0547)
Subsystem of Gut microbiome atlas model msp_0547, a genome-scale metabolic model of unclassified Prevotellaceae (metagenomic species pangenome msp_0547). It holds 5 reactions.
The model file names no subsystems; reactions are grouped by the subsystem or pathway that their identifiers have in BiGG, VMH, KEGG or MetaCyc, so a group may be only a fragment of its pathway.

reaction | equation | compartment | EC | gene rule | PMID
L-Phenylalanine:2-oxoglutarate aminotransferase | 2-Oxoglutarate + L-Phenylalanine <=> L-Glutamate + Phenylpyruvate | cytosol | 2.6.1.1, 2.6.1.1, 2.6.1.9, 2.6.1.5, 2.6.1.57, 2.6.1.58, 2.6.1.9 | - | -
4-hydroxy-2-oxopentanoate pyruvate-lyase | Pyruvate + Acetaldehyde <=> 4-Hydroxy-2-oxovalerate | cytosol | 4.1.3.39 | - | -
S-Adenosyl-L-methionine:caffeoyl-CoA 3-O-methyltransferase | S-Adenosyl-L-methionine + Caffeoyl-CoA => S-Adenosyl-homocysteine + H+ + Feruloyl-CoA | cytosol | 2.1.1.104 | - | -
2-phenylacetamide amidohydrolase | H2O + H+ + 2-Phenylacetamide <=> NH3 + PACT | cytosol | 3.5.1.4 | - | -
Phenylacetate:CoA ligase | ATP + CoA + PACT => PPi + AMP + Phenylacetyl-CoA | cytosol | 6.2.1.30 | - | -